# Protein modification > cysteine disulfide formation > endoplasmic reticulum > protein disulfide isomerase (PDI-B)

Organism: Eragrostis curvula
Source: MapMan bin assignment (PLAZA 5.0)

Genes assigned to this bin (2):
- EJB05_21324
- EJB05_21371

Identifier: 18.12.1.3
Parent bin: Protein modification > cysteine disulfide formation > endoplasmic reticulum
